# Cell cycle organisation > mitosis and meiosis > meiotic recombination > meiotic crossover > class I interference-sensitive crossover pathway > accessory protein (SPO22/ZIP4)

Organism: Lotus japonicus
Source: MapMan bin assignment (PLAZA 5.0)

Genes assigned to this bin (1):
- Lj1g0025378

Identifier: 13.3.5.5.1.5
Parent bin: Cell cycle organisation > mitosis and meiosis > meiotic recombination > meiotic crossover > class I interference-sensitive crossover pathway
